KDO(2)-lipid A biosynthesis in Vibrio comitans NBRC 102076

Class: Glycolipid biosynthesis. Proteins placed by automatic annotation (unreviewed entries).

Sub-pathway: KDO(2)-lipid A from CMP-3-deoxy-D-manno-octulosonate and lipid IV(A)
Step 3 of 4: Kdo2-lipid IVA acyltransferase (EC 2.3.1.241). Genes: lpxL (VCO01S_33320, A0A4Y3IRG2), lpxL (VCO01S_33330, A0A4Y3ITS8)
  an alpha-Kdo-(2->4)-alpha-Kdo-(2->6)-lipid IVA + a fatty acyl-[ACP] = an alpha-Kdo-(2->4)-alpha-Kdo-(2->6)-(acyl)-lipid IVA + holo-[ACP] [RHEA:69396]
Step 4 of 4: acyl-Kdo2-lipid IVA acyltransferase (EC 2.3.1.243). Genes: lpxM (VCO01S_25880, A0A4Y3IQP6)
  an alpha-Kdo-(2->4)-alpha-Kdo-(2->6)-(acyl)-lipid IVA + a fatty acyl-[ACP] = an alpha-Kdo-(2->4)-alpha-Kdo-(2->6)-lipid A + holo-[ACP] [RHEA:69400]

Not placed at a step:
Other members. Genes: acpP (VCO01S_18310, A0A4Y3IP49)
